Osmoregulated periplasmic glucan (OPG) biosynthesis in Rubripirellula reticaptiva

Class: Glycan metabolism. Proteins placed by automatic annotation (unreviewed entries).

Other members. Genes: mdoG (Poly59_48110, A0A5C6EIQ4)
